Organism: Anthoceros agrestis
Source: MapMan bin assignment (PLAZA 5.0)

Genes assigned to this bin (27):
AagrBONN_evm.TU.Sc2ySwM_362.2761, AagrBONN_evm.TU.Sc2ySwM_228.527, AagrBONN_evm.TU.Sc2ySwM_117.2459, AagrBONN_evm.TU.Sc2ySwM_117.3543, AagrBONN_evm.TU.Sc2ySwM_340.314, AagrBONN_evm.TU.Sc2ySwM_344.5072, AagrBONN_evm.TU.Sc2ySwM_368.254, AagrBONN_evm.TU.Sc2ySwM_228.602, AagrBONN_evm.TU.Sc2ySwM_228.1932, AagrBONN_evm.TU.Sc2ySwM_228.3206, AagrBONN_evm.TU.Sc2ySwM_368.1570, AagrBONN_evm.TU.Sc2ySwM_340.509, AagrBONN_evm.TU.Sc2ySwM_228.3495, AagrBONN_evm.TU.Sc2ySwM_117.1872, AagrBONN_evm.TU.Sc2ySwM_228.4548, AagrBONN_evm.TU.Sc2ySwM_228.4547, AagrBONN_evm.TU.Sc2ySwM_368.1430, AagrBONN_evm.TU.Sc2ySwM_344.4998, AagrBONN_evm.TU.Sc2ySwM_117.966, AagrBONN_evm.TU.Sc2ySwM_362.2575, AagrBONN_evm.TU.Sc2ySwM_117.741, AagrBONN_evm.TU.Sc2ySwM_344.3873, AagrBONN_evm.TU.Sc2ySwM_117.2737, AagrBONN_evm.TU.Sc2ySwM_344.2177, AagrBONN_evm.TU.Sc2ySwM_369.292,
AagrBONN_evm.TU.Sc2ySwM_228.231, AagrBONN_evm.TU.Sc2ySwM_117.1994

MapMan bin: RNA biosynthesis > transcriptional regulation > transcription factor (bHLH)
Identifier: 15.5.30
Parent bin: RNA biosynthesis > transcriptional regulation
